L-citrulline biosynthesis

Organism: Brassica oleracea var. oleracea
Source: Boleracea_oleraceaCyc enzyme list, placed on PMN pathways by enzyme name (computationally predicted pathway/genome database)

Identifier: CITRULBIO-PWY
Pathway class: L-citrulline Biosynthesis
Linked pathways: L-proline -> L-proline biosynthesis I; L-glutamine -> L-glutamine biosynthesis I
Evidence in the reference record: computational

Summary (from the reference record of this pathway):
General Information: L-citrulline is a non-standard amino acid that is not normally incorporated into proteins during protein synthesis. The name citrulline was coined in 1930 from Citrullus lanatus var lanatus, the Latin name of the watermelon, from which it was first isolated. Citrulline might be an import metabolite involved in the shuttling of nitrogen between the mitochondrion and chloroplast. The existence of an ornithine-citrulline shuttle has been speculated. This shuttle would allow the safe transport of the toxic metabolite ammonia in the form of amino acids. The ornithine-citrulline shuttle also provides a means for the transport of carbon dioxide from mitochondria to plastids [PMID 16143558]. L-ornithine is an important precursor in the biosynthesis of polyamines. Note on the pathway's relevance in Arabidopsis: To the best of our knowledge, the pathway presented here has not been confirmed although all the steps of which it is composed have enzymes associated to them (experimentally demonstrated or not). For this reason, we have kept this pathway in the database until further evidence proves or disprove its existence. In plants, the conversion of L-glutamate to L-glutamate-5-semialdehyde is catalyzed by a bifunctional enzyme, δ1-pyrroline-5-carboxylate synthetase, that has both γ-glutamyl kinase and γ-glutamyl phosphate reductase activities [PMID 9223347].

Reactions in order:
1. L-glutamine + H2O => L-glutamate + ammonia + H+ (EC 3.5.1.38, 3.5.1.2; GLUTAMIN-RXN)
   enzyme: glutaminase, encoded by Bo6g109090, Bo3g001450, Bo3g005490, Bo1g124790, Bo3g065090, Bo9g181380, Bo3g022740, Bo3g134320, Bo7g105380, Bo2g024800, Bo1g022350, Bo9g035440, Bo4g190740, Bo2g132350, Bo2g001260, Bo3g115100, Bo4g021100, Bo3g107940, Bo5g064420, Bo2g100290, Bo1g157660, Bo1g139050, Bo9g175420, Bo2g055750, Bo3g083140, Bo9g075810, Bo2g024780, Bo9g074360, Bo1g047800, Bo4g039200, Bo4g187460, Bo9g128440, Bo3g171020, Bo7g107100, Bo01383s010, Bo8g032360, Bo5g061100, Bo7g115900, Bo9g108260, Bo3g134300, Bo06753s010, Bo2g159120, Bo3g035470, Bo3g100610, Bo5g133320, Bo02862s010, Bo4g137920, Bo7g041290, Bo9g143670, Bo2g064190, Bo1g051420, Bo3g022630
2. L-glutamate + ATP => γ-L-glutamyl 5-phosphate + ADP (EC 2.7.2.11; GLUTKIN-RXN)
   enzyme: glutamate 5-kinase, encoded by Bo4g025890, Bo8g090060, Bo4g115560, Bo4g188600, Bo3g034470
3. γ-L-glutamyl 5-phosphate + NADPH + H+ => L-glutamate 5-semialdehyde + phosphate + NADP+ (EC 1.2.1.41; GLUTSEMIALDEHYDROG-RXN)
   enzyme: glutamate-5-semialdehyde dehydrogenase, encoded by Bo4g025890, Bo8g090060, Bo4g115560, Bo4g188600, Bo3g034470
4. an electron-transfer quinone + L-proline [in] => an electron-transfer quinol + H+ [in] + (S)-1-pyrroline-5-carboxylate [in] (EC 1.5.5.2; RXN-14903; location: inner membrane (sensu Gram-negative Bacteria))
   enzyme: proline dehydrogenase, encoded by Bo9g009100, Bo2g149510, Bo7g088790, Bo4g137440
5. H+ + H2O + (S)-1-pyrroline-5-carboxylate <=> L-glutamate 5-semialdehyde (SPONTPRO-RXN; spontaneous)
6. L-glutamate + L-glutamate 5-semialdehyde => L-ornithine + 2-oxoglutarate (EC 2.6.1.13; ORNITHINE-GLU-AMINOTRANSFERASE-RXN)
   enzyme: ornithine aminotransferase, encoded by Bo7g074100, Bo9g063030
   follows step 3
7. H2O + L-arginine => urea + L-ornithine (EC 3.5.3.1; ARGINASE-RXN)
   enzyme: arginase, encoded by Bo3g047110
8. L-ornithine + carbamoyl phosphate <=> H+ + L-citrulline + phosphate (EC 2.1.3.3; ORNCARBAMTRANSFER-RXN)
   enzyme: ornithine carbamoyltransferase, encoded by Bo6g086430, Bo2g083680
   follows step 6

Genes (66): Bo6g109090, Bo3g001450, Bo3g005490, Bo1g124790, Bo3g065090, Bo9g181380, Bo3g022740, Bo3g134320, Bo7g105380, Bo2g024800, Bo1g022350, Bo9g035440, Bo4g190740, Bo2g132350, Bo2g001260, Bo3g115100, Bo4g021100, Bo3g107940, Bo5g064420, Bo2g100290, Bo1g157660, Bo1g139050, Bo9g175420, Bo2g055750, Bo3g083140, Bo9g075810, Bo2g024780, Bo9g074360, Bo1g047800, Bo4g039200, Bo4g187460, Bo9g128440, Bo3g171020, Bo7g107100, Bo01383s010, Bo8g032360, Bo5g061100, Bo7g115900, Bo9g108260, Bo3g134300, Bo06753s010, Bo2g159120, Bo3g035470, Bo3g100610, Bo5g133320, Bo02862s010, Bo4g137920, Bo7g041290, Bo9g143670, Bo2g064190, Bo1g051420, Bo3g022630, Bo4g025890, Bo8g090060, Bo4g115560, Bo4g188600, Bo3g034470, Bo9g009100, Bo2g149510, Bo7g088790, Bo4g137440, Bo7g074100, Bo9g063030, Bo3g047110, Bo6g086430, Bo2g083680
